nadolol pharmacodynamics pathway
Rattus rattus, Rat Genome Database Pathway Ontology annotations

The pathway of nadolol-target interaction and of the biochemical or physiological responses to drug. The drug is non-selective blocker of adrenergic receptor beta. Genetic variations can cause differences in the response of the organism to the drug.

Identifier: PW:0002261
Parent terms: is a nadolol drug pathway
Evidence codes: ISO sequence orthology

Genes annotated directly: ISO from SMPDB (52):
- Abcc8 (ATP binding cassette subfamily C member 8)
- Abcc9 (ATP binding cassette subfamily C member 9)
- Adrb1 (adrenoceptor beta 1)
- Agtr1 (angiotensin II receptor type 1)
- Atp1a1 (ATPase Na+/K+ transporting subunit alpha 1)
- Atp1a3 (ATPase Na+/K+ transporting subunit alpha 3)
- Atp1b1 (ATPase Na+/K+ transporting subunit beta 1)
- Atp1b2 (ATPase Na+/K+ transporting subunit beta 2)
- Atp1b3 (ATPase Na+/K+ transporting subunit beta 3)
- Atp1b4 (ATPase Na+/K+ transporting family member beta 4)
- Atp2a2 (ATPase sarcoplasmic/endoplasmic reticulum Ca2+ transporting 2)
- Cacna1c (calcium voltage-gated channel subunit alpha1 C)
- Cacna1g (calcium voltage-gated channel subunit alpha1 G)
- Cacna1h (calcium voltage-gated channel subunit alpha1 H)
- Cacna2d2 (calcium voltage-gated channel auxiliary subunit alpha2delta 2)
- Cacnb1 (calcium voltage-gated channel auxiliary subunit beta 1)
- Chrm2 (cholinergic receptor muscarinic 2)
- Dlg1 (discs large MAGUK scaffold protein 1)
- Fxyd2 (FXYD domain containing ion transport regulator 2)
- Hcn4 (hyperpolarization activated cyclic nucleotide gated potassium channel 4)
- Itpr1 (inositol 1,4,5-trisphosphate receptor type 1)
- Kcna5 (potassium voltage-gated channel subfamily A member 5)
- Kcnd3 (potassium voltage-gated channel subfamily D member 3)
- Kcne1 (potassium voltage-gated channel subfamily E regulatory subunit 1)
- Kcne2 (potassium voltage-gated channel subfamily E regulatory subunit 2)
- Kcnh2 (potassium voltage-gated channel subfamily H member 2)
- Kcnip2 (potassium voltage-gated channel interacting protein 2)
- Kcnj11 (potassium inwardly rectifying channel subfamily J member 11)
- Kcnj2 (potassium inwardly rectifying channel subfamily J member 2)
- Kcnj3 (potassium inwardly rectifying channel subfamily J member 3)
- Kcnj5 (potassium inwardly rectifying channel subfamily J member 5)
- Kcnj8 (potassium inwardly rectifying channel subfamily J member 8)
- Kcnk1 (potassium two pore domain channel subfamily K member 1)
- Mylk (myosin light chain kinase)
- Plcb1 (phospholipase C beta 1)
- Pln (phospholamban)
- Prkaca (protein kinase cAMP-activated catalytic subunit alpha)
- Prkar1a (protein kinase cAMP-dependent type I regulatory subunit alpha)
- Ryr2 (ryanodine receptor 2)
- Scn5a (sodium voltage-gated channel alpha subunit 5)
- Slc8a1 (solute carrier family 8 member A1)
- Snta1 (syntrophin alpha 1)
- Sntb1 (syntrophin beta 1)
- Sntb2 (syntrophin beta 2)
- Tnnc1 (troponin C1, slow skeletal and cardiac type)
- Tnnc2 (troponin C2, fast skeletal type)
- Tnni2 (troponin I2, fast skeletal type)
- Tnni3 (troponin I3, cardiac type)
- Tnnt1 (troponin T1, slow skeletal type)
- Tnnt3 (troponin T3, fast skeletal type)
- Tpm1 (tropomyosin 1)
- Tpm2 (tropomyosin 2)
